A KEGG organism pathway
Organism: Anthonomus grandis grandis (boll weevil) (Eukaryotes > Animals > Insects > Coleoptera)
Genes are placed on KEGG's reference pathway by orthology. The organism may not use every step.
Only part of this genome's gene assignments is listed here.

[Reaction sequence 1]
(1) Pyruvate + Thiamin diphosphate => 2-(alpha-Hydroxyethyl)thiamine diphosphate. Pyruvate + Thiamin diphosphate <=> 2-(alpha-Hydroxyethyl)thiamine diphosphate + CO2 (R00014, EC 1.2.4.1). Catalysed by pyruvate dehydrogenase E1 component subunit alpha: 126735505, 126747517, 126747519; pyruvate dehydrogenase E1 component subunit beta: Pdhb (126737584).
(2) 2-(alpha-Hydroxyethyl)thiamine diphosphate + Enzyme N6-(lipoyl)lysine <=> [Dihydrolipoyllysine-residue acetyltransferase] S-acetyldihydrolipoyllysine + Thiamin diphosphate (R03270, EC 1.2.4.1). Catalysed by pyruvate dehydrogenase E1 component subunit alpha: 126735505, 126747517, 126747519; pyruvate dehydrogenase E1 component subunit beta: Pdhb.
(3) [Dihydrolipoyllysine-residue acetyltransferase] S-acetyldihydrolipoyllysine => Acetyl-CoA + Enzyme N6-(dihydrolipoyl)lysine. Acetyl-CoA + Enzyme N6-(dihydrolipoyl)lysine <=> CoA + [Dihydrolipoyllysine-residue acetyltransferase] S-acetyldihydrolipoyllysine (R02569, EC 2.3.1.12). Catalysed by pyruvate dehydrogenase E2 component (dihydrolipoyllysine-residue acetyltransferase): muc (126738063).
- Alternative to steps 1-3: Pyruvate => Acetyl-CoA. Pyruvate + CoA + NAD+ <=> Acetyl-CoA + CO2 + NADH + H+ (R00209, EC 1.2.1.104). Catalysed by pyruvate dehydrogenase E1 component subunit alpha: 126735505, 126747517, 126747519; pyruvate dehydrogenase E1 component subunit beta: Pdhb; dihydrolipoyl dehydrogenase: 126736058; pyruvate dehydrogenase E2 component (dihydrolipoyllysine-residue acetyltransferase): muc.
(4) Enzyme N6-(dihydrolipoyl)lysine <=> Enzyme N6-(lipoyl)lysine. Enzyme N6-(dihydrolipoyl)lysine + NAD+ <=> Enzyme N6-(lipoyl)lysine + NADH + H+ (R07618, EC 1.8.1.4). Catalysed by dihydrolipoyl dehydrogenase: 126736058.

[Reaction sequence 2]
(1) Glycine + Lipoylprotein <=> [Protein]-S8-aminomethyldihydrolipoyllysine + CO2 (R03425, EC 1.4.4.2). Catalysed by glycine cleavage system P protein (glycine dehydrogenase): 126742319.
(2) [Protein]-S8-aminomethyldihydrolipoyllysine + Tetrahydrofolate <=> Dihydrolipoylprotein + 5,10-Methylenetetrahydrofolate + Ammonia (R04125, EC 2.1.2.10). Catalysed by glycine cleavage system T protein (aminomethyltransferase): 126749050.
(3) Dihydrolipoylprotein <=> Lipoylprotein. Dihydrolipoylprotein + NAD+ <=> Lipoylprotein + NADH + H+ (R03815, EC 1.8.1.4). Catalysed by dihydrolipoyl dehydrogenase: 126736058.
(4) From the substrate of step 2: Glycine + Tetrahydrofolate => Ammonia + 5,10-Methylenetetrahydrofolate. Glycine + Tetrahydrofolate + NAD+ <=> 5,10-Methylenetetrahydrofolate + Ammonia + CO2 + NADH + H+ (R01221, EC 1.4.1.27). Catalysed by glycine cleavage system P protein (glycine dehydrogenase): 126742319; dihydrolipoyl dehydrogenase: 126736058; glycine cleavage system T protein (aminomethyltransferase): 126749050; glycine cleavage system H protein: ppl (126735086).

[Reaction sequence 3]
(1) Octanoyl-[acp] => [Glycine cleavage system H]-N6-octanoyl-L-lysine. Octanoyl-[acp] + Glycine cleavage system H <=> [Glycine cleavage system H]-N6-octanoyl-L-lysine + Acyl-carrier protein (R12428, EC 2.3.1.181). Catalysed by lipoyl(octanoyl) transferase 2: Lipt2 (126741189).
(2) [Glycine cleavage system H]-N6-octanoyl-L-lysine => Dihydrolipoylprotein. [Glycine cleavage system H]-N6-octanoyl-L-lysine + [Fe-S] cluster scaffold protein carrying a [4Fe-4S]2+ cluster + 2 S-Adenosyl-L-methionine + 2 Reduced [2Fe-2S] ferredoxin + 8 H+ <=> Dihydrolipoylprotein + [Fe-S] cluster scaffold protein + 2 Hydrogen sulfide + 4 Fe2+ + 2 L-Methionine + 2 5'-Deoxyadenosine + 2 Oxidized [2Fe-2S] ferredoxin (R12424, EC 2.8.1.8). Catalysed by lipoyl synthase: Las (126743232).

[Further reactions]
- [Lipoyl-carrier protein E2]-N6-octanoyl-L-lysine => Enzyme N6-(dihydrolipoyl)lysine. [Lipoyl-carrier protein E2]-N6-octanoyl-L-lysine + [Fe-S] cluster scaffold protein carrying a [4Fe-4S]2+ cluster + 2 S-Adenosyl-L-methionine + 2 Reduced [2Fe-2S] ferredoxin + 8 H+ <=> Enzyme N6-(dihydrolipoyl)lysine + [Fe-S] cluster scaffold protein + 2 Hydrogen sulfide + 4 Fe2+ + 2 L-Methionine + 2 5'-Deoxyadenosine + 2 Oxidized [2Fe-2S] ferredoxin (R12423, EC 2.8.1.8). Catalysed by lipoyl synthase: Las.
- Links Enzyme N6-(dihydrolipoyl)lysine + 2-Methylpropanoyl-CoA and [Dihydrolipoyllysine-residue (2-methylpropanoyl)transferase] S-(2-methylpropanoyl)dihydrolipoyllysine. 2-Methylpropanoyl-CoA + Enzyme N6-(dihydrolipoyl)lysine <=> CoA + [Dihydrolipoyllysine-residue (2-methylpropanoyl)transferase] S-(2-methylpropanoyl)dihydrolipoyllysine (R02662, EC 2.3.1.168). Catalysed by 2-oxoisovalerate dehydrogenase E2 component (dihydrolipoyl transacylase): Dbct (126748783).
- Links Enzyme N6-(dihydrolipoyl)lysine + (S)-2-Methylbutanoyl-CoA and [Dihydrolipoyllysine-residue (2-methylpropanoyl)transferase] S-(2-methylbutanoyl)dihydrolipoyllysine. (S)-2-Methylbutanoyl-CoA + Enzyme N6-(dihydrolipoyl)lysine <=> CoA + [Dihydrolipoyllysine-residue (2-methylpropanoyl)transferase] S-(2-methylbutanoyl)dihydrolipoyllysine (R03174, EC 2.3.1.168). Catalysed by 2-oxoisovalerate dehydrogenase E2 component (dihydrolipoyl transacylase): Dbct.
- Links Enzyme N6-(dihydrolipoyl)lysine + 3-Methylbutanoyl-CoA and [Dihydrolipoyllysine-residue (2-methylpropanoyl)transferase] S-(3-methylbutanoyl)dihydrolipoyllysine. 3-Methylbutanoyl-CoA + Enzyme N6-(dihydrolipoyl)lysine <=> CoA + [Dihydrolipoyllysine-residue (2-methylpropanoyl)transferase] S-(3-methylbutanoyl)dihydrolipoyllysine (R04097, EC 2.3.1.168). Catalysed by 2-oxoisovalerate dehydrogenase E2 component (dihydrolipoyl transacylase): Dbct.
- 2-Oxoglutarate + Thiamin diphosphate => 3-Carboxy-1-hydroxypropyl-ThPP. 2-Oxoglutarate + Thiamin diphosphate <=> 3-Carboxy-1-hydroxypropyl-ThPP + CO2 (R00621, EC 1.2.4.2). Catalysed by 2-oxoglutarate dehydrogenase E1 component: Nc73EF (126743534), 126745678.
- 3-Carboxy-1-hydroxypropyl-ThPP + Enzyme N6-(lipoyl)lysine <=> [Dihydrolipoyllysine-residue succinyltransferase] S-succinyldihydrolipoyllysine + Thiamin diphosphate (R03316, EC 1.2.4.2). Catalysed by 2-oxoglutarate dehydrogenase E1 component: Nc73EF, 126745678.
- Links Thiamin diphosphate + 3-Methyl-2-oxobutanoic acid and 2-Methyl-1-hydroxypropyl-ThPP. 3-Methyl-2-oxobutanoic acid + Thiamin diphosphate <=> 2-Methyl-1-hydroxypropyl-ThPP + CO2 (R07599, EC 1.2.4.4). Catalysed by 2-oxoisovalerate dehydrogenase E1 component subunit alpha: BckdhA (126746012); 2-oxoisovalerate dehydrogenase E1 component subunit beta: BckdhB (126741946).
- Links 2-Methyl-1-hydroxypropyl-ThPP + Enzyme N6-(lipoyl)lysine and Thiamin diphosphate + [Dihydrolipoyllysine-residue (2-methylpropanoyl)transferase] S-(2-methylpropanoyl)dihydrolipoyllysine. 2-Methyl-1-hydroxypropyl-ThPP + Enzyme N6-(lipoyl)lysine <=> [Dihydrolipoyllysine-residue (2-methylpropanoyl)transferase] S-(2-methylpropanoyl)dihydrolipoyllysine + Thiamin diphosphate (R07600, EC 1.2.4.4). Catalysed by 2-oxoisovalerate dehydrogenase E1 component subunit alpha: BckdhA; 2-oxoisovalerate dehydrogenase E1 component subunit beta: BckdhB.
- Links Thiamin diphosphate + 4-Methyl-2-oxopentanoate and 3-Methyl-1-hydroxybutyl-ThPP. 4-Methyl-2-oxopentanoate + Thiamin diphosphate <=> 3-Methyl-1-hydroxybutyl-ThPP + CO2 (R07601, EC 1.2.4.4). Catalysed by 2-oxoisovalerate dehydrogenase E1 component subunit alpha: BckdhA; 2-oxoisovalerate dehydrogenase E1 component subunit beta: BckdhB.
- Links 3-Methyl-1-hydroxybutyl-ThPP + Enzyme N6-(lipoyl)lysine and Thiamin diphosphate + [Dihydrolipoyllysine-residue (2-methylpropanoyl)transferase] S-(3-methylbutanoyl)dihydrolipoyllysine. 3-Methyl-1-hydroxybutyl-ThPP + Enzyme N6-(lipoyl)lysine <=> [Dihydrolipoyllysine-residue (2-methylpropanoyl)transferase] S-(3-methylbutanoyl)dihydrolipoyllysine + Thiamin diphosphate (R07602, EC 1.2.4.4). Catalysed by 2-oxoisovalerate dehydrogenase E1 component subunit alpha: BckdhA; 2-oxoisovalerate dehydrogenase E1 component subunit beta: BckdhB.
- Links Thiamin diphosphate + (S)-3-Methyl-2-oxopentanoic acid and 2-Methyl-1-hydroxybutyl-ThPP. (S)-3-Methyl-2-oxopentanoic acid + Thiamin diphosphate <=> 2-Methyl-1-hydroxybutyl-ThPP + CO2 (R07603, EC 1.2.4.4). Catalysed by 2-oxoisovalerate dehydrogenase E1 component subunit alpha: BckdhA; 2-oxoisovalerate dehydrogenase E1 component subunit beta: BckdhB.
- Links 2-Methyl-1-hydroxybutyl-ThPP + Enzyme N6-(lipoyl)lysine and Thiamin diphosphate + [Dihydrolipoyllysine-residue (2-methylpropanoyl)transferase] S-(2-methylbutanoyl)dihydrolipoyllysine. 2-Methyl-1-hydroxybutyl-ThPP + Enzyme N6-(lipoyl)lysine <=> [Dihydrolipoyllysine-residue (2-methylpropanoyl)transferase] S-(2-methylbutanoyl)dihydrolipoyllysine + Thiamin diphosphate (R07604, EC 1.2.4.4). Catalysed by 2-oxoisovalerate dehydrogenase E1 component subunit alpha: BckdhA; 2-oxoisovalerate dehydrogenase E1 component subunit beta: BckdhB.
- Thiamin diphosphate + 2-Oxoadipate => 4-Carboxy-1-hydroxybutyryl-ThPP. 2-Oxoadipate + Thiamin diphosphate <=> 4-Carboxy-1-hydroxybutyryl-ThPP + CO2 (R13166, EC 1.2.4.-). Catalysed by 2-oxoadipate dehydrogenase E1 component: 126734547.
- 4-Carboxy-1-hydroxybutyryl-ThPP + Enzyme N6-(lipoyl)lysine <=> [Dihydrolipoyllysine-residue succinyltransferase] S-glutaryldihydrolipoyllysine + Thiamin diphosphate (R13167, EC 1.2.4.-). Catalysed by 2-oxoadipate dehydrogenase E1 component: 126734547.
- [Dihydrolipoyllysine-residue succinyltransferase] S-glutaryldihydrolipoyllysine => Enzyme N6-(dihydrolipoyl)lysine + Glutaryl-CoA. Glutaryl-CoA + Enzyme N6-(dihydrolipoyl)lysine <=> CoA + [Dihydrolipoyllysine-residue succinyltransferase] S-glutaryldihydrolipoyllysine (R02571, EC 2.3.1.61). Catalysed by 2-oxoglutarate dehydrogenase E2 component (dihydrolipoamide succinyltransferase): 126736008.
- [Dihydrolipoyllysine-residue succinyltransferase] S-succinyldihydrolipoyllysine => Succinyl-CoA + Enzyme N6-(dihydrolipoyl)lysine. Succinyl-CoA + Enzyme N6-(dihydrolipoyl)lysine <=> CoA + [Dihydrolipoyllysine-residue succinyltransferase] S-succinyldihydrolipoyllysine (R02570, EC 2.3.1.61). Catalysed by 2-oxoglutarate dehydrogenase E2 component (dihydrolipoamide succinyltransferase): 126736008.

This pathway is Lipoic acid metabolism - Anthonomus grandis grandis (boll weevil).
KEGG pathway agrg00785
Class: Metabolism > Metabolism of cofactors and vitamins

[Modules complete in this genome]
- Glycine cleavage system (M00621)
- Pyruvate oxidation, pyruvate => acetyl-CoA (M00307)
- Lipoic acid biosynthesis, eukaryotes, octanoyl-ACP => dihydrolipoyl-H (M00882)
- Lipoic acid biosynthesis, animals and bacteria, octanoyl-ACP => dihydrolipoyl-H => dihydrolipoyl-E2 (M00883)
